Organism: Saccharum spontaneum
Source: MapMan bin assignment (PLAZA 5.0)

Genes assigned to this bin (3):
- Sspon.04G0013530-1A
- Sspon.04G0013530-2D
- Sspon.04G0017920-3D

MapMan bin: Cytoskeleton organisation > actin and tubulin folding > CCT chaperonin folding complex > subunit eta (CCT7)
Identifier: 20.3.1.7
Parent bin: Cytoskeleton organisation > actin and tubulin folding > CCT chaperonin folding complex
